Beta oxidation of unsaturated fatty acids (n-7) (mitochondrial) in Haemonchus contortus
Subsystem of Haecon_GEMv03 (haecon-GEM), a genome-scale metabolic model of Haemonchus contortus. It holds 17 reactions and 9 genes.

1. MAR03240, EC 1.3.8.7, 1.3.8.8, 1.3.8.9, 1.3.99.-
   (13Z)-eicosenoyl-CoA + FAD => FADH2 + trans,cis-2,13-eicosadienoyl-CoA  (mitochondria)
   Genes: V3C99_001197 or V3C99_013637

2. MAR03241, EC 4.2.1.17
   H2O + trans,cis-2,13-eicosadienoyl-CoA => 3(S)-hydroxy-13-cis-eicosenoyl-CoA  (mitochondria)
   Genes: V3C99_005832

3. MAR03242, EC 1.1.1.35, 1.1.1.211
   3(S)-hydroxy-13-cis-eicosenoyl-CoA + NAD+ => 3-oxo-13-cis-eicosenoyl-CoA + H+ + NADH  (mitochondria)
   Genes: V3C99_005832 and V3C99_009075 and V3C99_018939

4. MAR03243, EC 2.3.1.16, 1.1.1.211
   3-oxo-13-cis-eicosenoyl-CoA + CoA => acetyl-CoA + cis-vaccenoyl-CoA  (mitochondria)
   Genes: V3C99_000507 and V3C99_002456 and V3C99_005832

5. MAR03244, EC 1.3.8.7, 1.3.8.8, 1.3.8.9, 1.3.99.-
   cis-vaccenoyl-CoA + FAD => FADH2 + trans,cis-octadeca-2,11-dienoyl-CoA  (mitochondria)
   Genes: V3C99_001197 or V3C99_013637

6. MAR03245, EC 4.2.1.17
   H2O + trans,cis-octadeca-2,11-dienoyl-CoA => (S)-3-hydroxy-11-cis-octadecenoyl-CoA  (mitochondria)
   Genes: V3C99_005832

7. MAR03246, EC 1.1.1.35, 1.1.1.211
   (S)-3-hydroxy-11-cis-octadecenoyl-CoA + NAD+ => 3-oxo-11-cis-octadecenoyl-CoA + H+ + NADH  (mitochondria)
   Genes: V3C99_005832 and V3C99_009075 and V3C99_018939

8. MAR03247, EC 2.3.1.16, 1.1.1.211
   3-oxo-11-cis-octadecenoyl-CoA + CoA => acetyl-CoA + palmitoleoyl-CoA  (mitochondria)
   Genes: V3C99_000507 and V3C99_002456 and V3C99_005832

9. MAR03250, EC 1.3.8.7, 1.3.8.8, 1.3.8.9, 1.3.99.-
   FAD + palmitoleoyl-CoA => FADH2 + trans,cis-hexadeca-2,9-dienoyl-CoA  (mitochondria)
   Genes: V3C99_001197 or V3C99_013637
   Evidence: PMID 1047780, 8973539, 11135616

10. MAR03252, EC 4.2.1.17
   H2O + trans,cis-hexadeca-2,9-dienoyl-CoA => (S)-3-hydroxypalmitoleoyl-CoA  (mitochondria)
   Genes: V3C99_005832
   Evidence: PMID 9920399, 10407780, 9568246, 7923814

11. MAR03254, EC 1.1.1.35, 1.1.1.211
   (S)-3-hydroxypalmitoleoyl-CoA + NAD+ => 3-oxopalmitoleoyl-CoA + H+ + NADH  (mitochondria)
   Genes: V3C99_005832 and V3C99_009075 and V3C99_018939
   Evidence: PMID 7923814, 8319713, 11427448, 9920399

12. MAR03256, EC 2.3.1.16, 1.1.1.211
   3-oxopalmitoleoyl-CoA + CoA => (7Z)-tetradecenoyl-CoA + acetyl-CoA  (mitochondria)
   Genes: V3C99_000507 and V3C99_002456 and V3C99_005832
   Evidence: PMID 7923814, 9920399, 9568246

13. MAR03258, EC 1.3.8.7, 1.3.8.8, 1.3.8.9, 1.3.99.-
   (7Z)-tetradecenoyl-CoA + FAD => FADH2 + trans,cis-myristo-2,7-dienoyl-CoA  (mitochondria)
   Genes: V3C99_001197 or V3C99_013637
   Evidence: PMID 1047780, 8973539, 11135616

14. MAR03260, EC 4.2.1.17
   H2O + trans,cis-myristo-2,7-dienoyl-CoA => cis-(3S)-hydroxytetradec-7-enoyl-CoA  (mitochondria)
   Genes: V3C99_005832
   Evidence: PMID 9568246, 7923814, 9920399, 10407780

15. MAR03262, EC 1.1.1.35, 1.1.1.211
   cis-(3S)-hydroxytetradec-7-enoyl-CoA + NAD+ => 3-oxomyrist-7-enoyl-CoA + H+ + NADH  (mitochondria)
   Genes: V3C99_005832 and V3C99_009075 and V3C99_018939
   Evidence: PMID 8319713, 11427448, 9920399, 7923814

16. MAR03264, EC 2.3.1.16, 1.1.1.211
   3-oxomyrist-7-enoyl-CoA + CoA => (5Z)-dodecenoyl-CoA + acetyl-CoA  (mitochondria)
   Genes: V3C99_000507 and V3C99_002456 and V3C99_005832
   Evidence: PMID 9920399, 9568246, 7923814

17. 3-cis-Dodecenoyl-CoA delta3-cis-delta2-trans-isomerase, EC 5.3.3.8, 5.3.3.-
   (2E)-dodecenoyl-CoA <=> (5Z)-dodecenoyl-CoA  (mitochondria)
   Genes: V3C99_011883 or V3C99_013502
   Evidence: PMID 8486162

Genes: V3C99_001197, V3C99_013637, V3C99_005832, V3C99_009075, V3C99_018939, V3C99_000507, V3C99_002456, V3C99_011883, V3C99_013502